Glycerol fermentation in Wolfiporia cocos MD-104 SS10

Class: Polyol metabolism. Proteins placed by automatic annotation (unreviewed entries).

Sub-pathway: glycerone phosphate from glycerol (oxidative route)
Step 2 of 2: glycerone kinase (EC 2.7.1.29); triokinase (EC 2.7.1.28). Genes: WOLCODRAFT_26712 (A0A2H3JR01)
  dihydroxyacetone + ATP = dihydroxyacetone phosphate + ADP + H(+) [RHEA:15773]
  D-glyceraldehyde + ATP = D-glyceraldehyde 3-phosphate + ADP + H(+) [RHEA:13941]
